Hydrogen sulfide biosynthesis in Acetobacter ascendens

Class: Sulfur metabolism. Proteins placed by automatic annotation (unreviewed entries).

Sub-pathway: sulfite from sulfate
Step 1 of 3: sulfate adenylyltransferase (EC 2.7.7.4); adenylyl-sulfate kinase (EC 2.7.1.25). Genes: cysC (A4S02_03770, A0A1D8QUN3)
  sulfate + ATP + H(+) = adenosine 5'-phosphosulfate + diphosphate [RHEA:18133]
  adenosine 5'-phosphosulfate + ATP = 3'-phosphoadenylyl sulfate + ADP + H(+) [RHEA:24152]
